Glycolysis in Eubacterium callanderi KIST612

Genome GCF_000152245.2 (Clostridia); 13 of 18 orthologous groups present.

- Pgi, Glucose-6-phosphate isomerase (COG0166; EC 5.3.1.9): ELI_RS06615 (WP_013379816.1, 446 aa)
- PfkA, 6-phosphofructokinase, ATP- or PPi-dependent (COG0205; EC 2.7.1.11;EC 2.7.1.90): ELI_RS13480 (WP_013381359.1, 318 aa)
- RbsK, 6-phosphofructokinase, ribokinase family (COG0524; EC 2.7.1.11): ELI_RS04475 (WP_013379326.1, 297 aa)
- Fba, Fructose bisphosphate aldolase, class II (COG0191; EC 4.1.2.13): ELI_RS01905 (WP_013378772.1, 296 aa), ELI_RS03360 (WP_013379100.1, 289 aa), ELI_RS10800 (WP_013380773.1, 280 aa), ELI_RS12565 (WP_013381162.1, 289 aa), ELI_RS15105 (WP_013381640.1, 309 aa), ELI_RS17590 (WP_013382180.1, 283 aa), ELI_RS17860 (WP_013382248.1, 59 aa), ELI_RS20020 (WP_013382740.1, 279 aa)
- Fba1, Fructose bisphosphate aldolase, class I (COG3588; EC 4.1.2.13): ELI_RS15525 (WP_013381735.1, 295 aa)
- FbaB, Fructose bisphosphate aldolase, class IA (COG1830; EC 4.1.2.13): ELI_RS04725 (WP_013379386.1, 292 aa)
- TpiA, Triosephosphate isomerase (COG0149; EC 5.3.1.1): ELI_RS02930 (WP_013378999.1, 246 aa), ELI_RS10795 (WP_013380772.1, 237 aa), ELI_RS19160 (WP_227162948.1, 254 aa), ELI_RS20010 (WP_013382738.1, 232 aa)
- GapA, Glyceraldehyde-3-phosphate dehydrogenase (COG0057; EC 1.2.1.12): ELI_RS02920 (WP_013378997.1, 337 aa)
- Pgk, 3-phosphoglycerate kinase (COG0126; EC 2.7.2.3): ELI_RS02925 (WP_013378998.1, 395 aa)
- GpmA, Phosphoglycerate mutase, BPG-dependent (COG0588; EC 5.4.2.11): ELI_RS12305 (WP_041690284.1, 247 aa)
- GpmI, Phosphoglycerate mutase, BPG-independent (COG0696; EC 5.4.2.12): ELI_RS02935 (WP_013379000.1, 510 aa)
- Eno, Enolase (COG0148; EC 4.2.1.11): ELI_RS19530 (WP_013382634.1, 431 aa)
- PykF, Pyruvate kinase (COG0469; EC 2.7.1.40): ELI_RS13475 (WP_013381358.1, 580 aa)
Not found in this genome: Glk (COG0837), Hxk (COG5026), OxdD (COG2140), Pfk2 (COG4809), ApgM (COG3635)
